Pathway: beta-Alanine metabolism - Meleagris gallopavo (turkey)
KEGG pathway mgp00410
Organism: Meleagris gallopavo (turkey) (Eukaryotes > Animals > Birds > Galliformes)
The steps and any description are KEGG's general ones. This genome's genes are matched to them by orthology.
Class: Metabolism > Metabolism of other amino acids

Pyrimidine degradation, uracil => beta-alanine, thymine => 3-aminoisobutanoate (module M00046, complete in this genome):
Step 1: Uracil <=> 5,6-Dihydrouracil. 5,6-Dihydrouracil + NADP+ <=> Uracil + NADPH + H+ (R00978, EC 1.3.1.2). Catalysed by dihydropyrimidine dehydrogenase (NADP+): DPYD (100538897).
Step 2: 5,6-Dihydrouracil <=> 3-Ureidopropionate. 5,6-Dihydrouracil + H2O <=> 3-Ureidopropionate (R02269, EC 3.5.2.2). Catalysed by dihydropyrimidinase: DPYS (100551410).
Step 3: 3-Ureidopropionate <=> beta-Alanine. 3-Ureidopropionate + H2O <=> beta-Alanine + CO2 + Ammonia (R00905, EC 3.5.1.6). Catalysed by beta-ureidopropionase: UPB1 (100546726).
Step 4: New starting compound: Thymine => (R)-5,6-Dihydrothymine. (R)-5,6-Dihydrothymine + NADP+ <=> Thymine + NADPH + H+ (R01415, EC 1.3.1.2). Catalysed by dihydropyrimidine dehydrogenase (NADP+): DPYD.
Step 5: (R)-5,6-Dihydrothymine => (R)-3-Ureidoisobutyrate. (R)-5,6-Dihydrothymine + H2O <=> (R)-3-Ureidoisobutyrate (R03055, EC 3.5.2.2). Catalysed by dihydropyrimidinase: DPYS.
Step 6: (R)-3-Ureidoisobutyrate => (R)-3-Amino-2-methylpropanoate. (R)-3-Ureidoisobutyrate + H2O <=> (R)-3-Amino-2-methylpropanoate + CO2 + Ammonia (R04666, EC 3.5.1.6). Catalysed by beta-ureidopropionase: UPB1.

Malonate semialdehyde pathway, propanoyl-CoA => acetyl-CoA (module M00013, partly present):
Step 1: Propanoyl-CoA <=> Propenoyl-CoA. Electron-transferring flavoprotein + Propanoyl-CoA <=> Reduced electron-transferring flavoprotein + Propenoyl-CoA (R04432, EC 1.3.8.1). Catalysed by butyryl-CoA dehydrogenase: ACADS (100541626). Alternatively: Propanoyl-CoA + Oxygen <=> Propenoyl-CoA + Hydrogen peroxide (R12356, EC 1.3.3.6). Catalysed by acyl-CoA oxidase: ACOX1 (100540963), ACOX3 (100538886).
Step 2: Propenoyl-CoA <=> 3-Hydroxypropionyl-CoA. 3-Hydroxypropionyl-CoA <=> Propenoyl-CoA + H2O (R03045, EC 4.2.1.17). Catalysed by enoyl-CoA hydratase: ECHS1 (100541406); enoyl-CoA hydratase / 3-hydroxyacyl-CoA dehydrogenase / 3,2-trans-enoyl-CoA isomerase: EHHADH (100551164); enoyl-CoA hydratase / long-chain 3-hydroxyacyl-CoA dehydrogenase: HADHA (100548080).
Step 3: 3-Hydroxypropionyl-CoA <=> 3-Hydroxypropanoate. 3-Hydroxypropanoate + CoA <=> 3-Hydroxypropionyl-CoA + H2O (R03158, EC 3.1.2.4). Catalysed by 3-hydroxyisobutyryl-CoA hydrolase: HIBCH (100544087).
Step 4: 3-Hydroxypropanoate <=> 3-Oxopropanoate. Reaction R01608. No gene is listed for this step.
Step 5: 3-Oxopropanoate => Acetyl-CoA. 3-Oxopropanoate + CoA + NAD+ <=> Acetyl-CoA + CO2 + NADH + H+ (R00705, EC 1.2.1.18, 1.2.1.27). Catalysed by malonate-semialdehyde dehydrogenase (acetylating) / methylmalonate-semialdehyde dehydrogenase: ALDH6A1 (100541149). Alternatively: 3-Oxopropanoate + CoA + NADP+ <=> Acetyl-CoA + CO2 + NADPH + H+ (R00706, EC 1.2.1.18). Catalysed by malonate-semialdehyde dehydrogenase (acetylating) / methylmalonate-semialdehyde dehydrogenase: ALDH6A1.

Further reactions:
beta-Alanine <=> 3-Oxopropanoate. beta-Alanine + 2-Oxoglutarate <=> 3-Oxopropanoate + L-Glutamate (R00908, EC 2.6.1.19). Catalysed by 4-aminobutyrate aminotransferase / (S)-3-amino-2-methylpropionate transaminase: ABAT (100549381).
beta-Alanine <=> beta-Alanyl-L-lysine. ATP + L-Lysine + beta-Alanine <=> ADP + Orthophosphate + beta-Alanyl-L-lysine (R00910, EC 6.3.2.11). Catalysed by carnosine synthase: CARNS1 (100548525).
beta-Alanine => beta-Alanyl-L-arginine. ATP + L-Arginine + beta-Alanine <=> ADP + Orthophosphate + beta-Alanyl-L-arginine (R00912, EC 6.3.2.11). Catalysed by carnosine synthase: CARNS1.
beta-Alanine => Carnosine. ATP + L-Histidine + beta-Alanine <=> ADP + Orthophosphate + Carnosine (R01164, EC 6.3.2.11). Catalysed by carnosine synthase: CARNS1.
Carnosine => beta-Alanine + L-Histidine. Carnosine + H2O <=> beta-Alanine + L-Histidine (R01166, EC 3.4.13.18, 3.4.13.20). Catalysed by beta-Ala-His dipeptidase: CNDP1 (100541194); cytosolic nonspecific dipeptidase: CNDP2 (100541349).
beta-Alanine => beta-Alanyl-N(pi)-methyl-L-histidine. ATP + N(pi)-Methyl-L-histidine + beta-Alanine <=> ADP + Orthophosphate + beta-Alanyl-N(pi)-methyl-L-histidine (R03286, EC 6.3.2.11). Catalysed by carnosine synthase: CARNS1.
beta-Alanyl-N(pi)-methyl-L-histidine => beta-Alanine. beta-Alanyl-N(pi)-methyl-L-histidine + H2O <=> beta-Alanine + N(pi)-Methyl-L-histidine (R03288, EC 3.4.13.20). Catalysed by beta-Ala-His dipeptidase: CNDP1.
L-Aspartate => beta-Alanine. L-Aspartate <=> beta-Alanine + CO2 (R00489, EC 4.1.1.11, 4.1.1.15). Catalysed by glutamate decarboxylase: GAD2 (100542323), GAD1 (100541203), 104911775; sulfinoalanine decarboxylase / aspartate 1-decarboxylase: GADL1 (100547015), CSAD (100547396).
Malonyl-CoA => Acetyl-CoA. Malonyl-CoA <=> Acetyl-CoA + CO2 (R00233, EC 4.1.1.9). Catalysed by malonyl-CoA decarboxylase: MLYCD (100539312).
Spermine => Spermidine + 3-Aminopropanal. Spermine + Oxygen + H2O <=> Spermidine + 3-Aminopropanal + Hydrogen peroxide (R09076, EC 1.5.3.16). Catalysed by spermine oxidase: SMOX (100540689).
3-Aminopropanal => beta-Alanine. 3-Aminopropanal + NAD+ + H2O <=> beta-Alanine + NADH + H+ (R00904, EC 1.2.1.3, 1.2.1.5). Catalysed by aldehyde dehydrogenase (NAD+): ALDH2 (100548356), ALDH3A2 (100547956); aldehyde dehydrogenase (NAD(P)+): 100548954, 100548799, 100549110; aldehyde dehydrogenase family 9 member A1: ALDH9A1 (100546048); aldehyde dehydrogenase family 7 member A1: ALDH7A1 (104915364).
4-Aminobutyraldehyde => 4-Aminobutanoate. 4-Aminobutyraldehyde + NAD+ + H2O <=> 4-Aminobutanoate + NADH + H+ (R02549, EC 1.2.1.3). Catalysed by aldehyde dehydrogenase (NAD+): ALDH2, ALDH3A2; aldehyde dehydrogenase family 9 member A1: ALDH9A1; aldehyde dehydrogenase family 7 member A1: ALDH7A1.
1,3-Diaminopropane => 3-Aminopropanal. 1,3-Diaminopropane + Oxygen + H2O <=> 3-Aminopropanal + Ammonia + Hydrogen peroxide (R03139, EC 1.4.3.21). Catalysed by primary-amine oxidase: LOC100548064 (100548064).

Compounds on the reference map, across all species:
Acetyl-CoA; L-Aspartate; Malonyl-CoA; beta-Alanine; Propanoyl-CoA; Uracil; L-Histidine; 3-Oxopropanoate; Spermidine; 4-Aminobutanoate; Malonate; Carnosine; 5,6-Dihydrouracil; 4-Aminobutyraldehyde; Spermine; Propynoate; Pantothenate; Propenoyl-CoA; 1,3-Diaminopropane; 3-Hydroxypropanoate; N-Acetyl-beta-alanine; beta-Alanyl-N(pi)-methyl-L-histidine; beta-Alanyl-CoA; 3-Ureidopropionate; D-4'-Phosphopantothenate; Quinolinate; beta-Alanyl-L-arginine; beta-Alanyl-L-lysine; 3-Aminopropanal; 3-Hydroxypropionyl-CoA; beta-Nitropropanoate; 3-Aminopropiononitrile

Modules complete in this genome:
Pyrimidine degradation, uracil => beta-alanine, thymine => 3-aminoisobutanoate (M00046)

Related pathways:
Fatty acid biosynthesis; Pyrimidine metabolism; Alanine, aspartate and glutamate metabolism; Arginine and proline metabolism; Propanoate metabolism; Pantothenate and CoA biosynthesis
